Organism: Devosia geojensis. Proteins placed by automatic annotation (unreviewed entries).

Member: glucuronate isomerase (EC 5.3.1.12). Genes: VE25_21370 (A0A0F5FD53)
  D-glucuronate = D-fructuronate [RHEA:13049]
Member: mannonate dehydratase (EC 4.2.1.8). Genes: VE25_11260 (A0A0F5FSA4), uxuA (VE25_10205, A0A0F5FSR2), uxuA (VE25_04680, A0A0F5FXM5)
  D-mannonate = 2-dehydro-3-deoxy-D-gluconate + H2O [RHEA:20097]

Pathway: pentose and glucuronate interconversion (carbohydrate metabolism) in Devosia geojensis.
